MapMan bin: RNA processing > RNA 3'-end processing > mRNA polyadenylation > Cleavage and Polyadenylation Specificity Factor (CPSF) complex
Species: Chlamydomonas reinhardtii
Database: MapMan bin assignment (PLAZA 5.0)
Identifier: 16.3.1.2
Parent bin: RNA processing > RNA 3'-end processing > mRNA polyadenylation
Child terms with annotated genes: RNA processing > RNA 3'-end processing > mRNA polyadenylation > Cleavage and Polyadenylation Specificity Factor (CPSF) complex > phosphatase component Ssu72 (1); RNA processing > RNA 3'-end processing > mRNA polyadenylation > Cleavage and Polyadenylation Specificity Factor (CPSF) complex > component CPSF100/Ydh1 (1); RNA processing > RNA 3'-end processing > mRNA polyadenylation > Cleavage and Polyadenylation Specificity Factor (CPSF) complex > nuclease component CPSF73-I (1); RNA processing > RNA 3'-end processing > mRNA polyadenylation > Cleavage and Polyadenylation Specificity Factor (CPSF) complex > component Pfs2/FY (1); RNA processing > RNA 3'-end processing > mRNA polyadenylation > Cleavage and Polyadenylation Specificity Factor (CPSF) complex > component Symplekin/Pta1 (1)

RNA processing > RNA 3'-end processing > mRNA polyadenylation > Cleavage and Polyadenylation Specificity Factor (CPSF) complex > phosphatase component Ssu72 (1):
- CHLRE_02g145300v5 (uncharacterized protein)

RNA processing > RNA 3'-end processing > mRNA polyadenylation > Cleavage and Polyadenylation Specificity Factor (CPSF) complex > component CPSF100/Ydh1 (1):
- CHLRE_12g487600v5 (uncharacterized protein)

RNA processing > RNA 3'-end processing > mRNA polyadenylation > Cleavage and Polyadenylation Specificity Factor (CPSF) complex > nuclease component CPSF73-I (1):
- CHLRE_12g498050v5 (uncharacterized protein)

RNA processing > RNA 3'-end processing > mRNA polyadenylation > Cleavage and Polyadenylation Specificity Factor (CPSF) complex > component Pfs2/FY (1):
- CHLRE_06g251951v5 (uncharacterized protein)

RNA processing > RNA 3'-end processing > mRNA polyadenylation > Cleavage and Polyadenylation Specificity Factor (CPSF) complex > component Symplekin/Pta1 (1):
CHLRE_02g099200v5
